Organism: Odoribacter splanchnicus DSM 20712, genome GCF_000190535.1 (Bacteroidota); 33 of 33 orthologous groups of one pathway present.

- RplA, Ribosomal protein L1 (COG0081): ODOSP_RS09845 (WP_013612170.1, 231 aa)
- RplB, Ribosomal protein L2 (COG0090): ODOSP_RS11735 (WP_013612520.1, 274 aa)
- RplC, Ribosomal protein L3 (COG0087): ODOSP_RS11750 (WP_013612523.1, 207 aa)
- RplD, Ribosomal protein L4 (COG0088): ODOSP_RS11745 (WP_013612522.1, 211 aa)
- RplE, Ribosomal protein L5 (COG0094): ODOSP_RS11690 (WP_013612511.1, 182 aa)
- RplF, Ribosomal protein L6P/L9E (COG0097): ODOSP_RS11675 (WP_013612508.1, 184 aa)
- RplI, Ribosomal protein L9 (COG0359): ODOSP_RS03545 (WP_013611037.1, 146 aa)
- RplJ, Ribosomal protein L10 (COG0244): ODOSP_RS09840 (WP_013612169.1, 172 aa)
- RplK, Ribosomal protein L11 (COG0080): ODOSP_RS09850 (WP_013612171.1, 145 aa)
- RplL, Ribosomal protein L7/L12 (COG0222): ODOSP_RS09835 (WP_013612168.1, 125 aa)
- RplM, Ribosomal protein L13 (COG0102): ODOSP_RS13545 (WP_013612864.1, 151 aa)
- RplN, Ribosomal protein L14 (COG0093): ODOSP_RS11700 (WP_013612513.1, 121 aa)
- RplO, Ribosomal protein L15 (COG0200): ODOSP_RS11655 (WP_013612504.1, 148 aa)
- RplP, Ribosomal protein L16/L10AE (COG0197): ODOSP_RS11715 (WP_013612516.1, 140 aa)
- RplQ, Ribosomal protein L17 (COG0203): ODOSP_RS11610 (WP_013612495.1, 170 aa)
- RplR, Ribosomal protein L18 (COG0256): ODOSP_RS11670 (WP_013612507.1, 118 aa)
- RplS, Ribosomal protein L19 (COG0335): ODOSP_RS09585 (WP_013612127.1, 117 aa)
- RplT, Ribosomal protein L20 (COG0292): ODOSP_RS01990 (WP_013610742.1, 118 aa)
- RplU, Ribosomal protein L21 (COG0261): ODOSP_RS02105 (WP_013610764.1, 103 aa)
- RplV, Ribosomal protein L22 (COG0091): ODOSP_RS11725 (WP_013612518.1, 140 aa)
- RplW, Ribosomal protein L23 (COG0089): ODOSP_RS11740 (WP_013612521.1, 96 aa)
- RplX, Ribosomal protein L24 (COG0198): ODOSP_RS11695 (WP_013612512.1, 107 aa)
- RplY, Ribosomal protein L25 (general stress protein Ctc) (COG1825): ODOSP_RS10655 (WP_013612318.1, 190 aa)
- RpmA, Ribosomal protein L27 (COG0211): ODOSP_RS02100 (WP_013610763.1, 86 aa)
- RpmB, Ribosomal protein L28 (COG0227): ODOSP_RS04370 (WP_013611174.1, 80 aa)
- RpmC, Ribosomal protein L29 (COG0255): ODOSP_RS11710 (WP_013612515.1, 66 aa)
- RpmD, Ribosomal protein L30/L7E (COG1841): ODOSP_RS11660 (WP_013612505.1, 60 aa)
- RpmE, Ribosomal protein L31 (COG0254): ODOSP_RS15545 (WP_013613250.1, 87 aa)
- RpmF, Ribosomal protein L32 (COG0333): ODOSP_RS19265 (WP_013612694.1, 61 aa)
- RpmG, Ribosomal protein L33 (COG0267): ODOSP_RS04365 (WP_013611173.1, 62 aa)
- RpmH, Ribosomal protein L34 (COG0230): ODOSP_RS19245 (WP_013612287.1, 52 aa)
- RpmI, Ribosomal protein L35 (COG0291): ODOSP_RS01985 (WP_013610741.1, 64 aa)
- RpmJ, Ribosomal protein L36 (COG0257): ODOSP_RS11635 (WP_013612500.1, 38 aa)

Pathway or system: Ribosome 50S subunit.
